tetrahydrofolate biosynthesis

Organism: Zea mays Ki11
Source: MaizeGDB_E2P2_Ki11 E2P2 pathway table (computationally predicted pathway/genome database)

Identifier: PWY-6614
Synonyms: folic acid biosynthesis I; folate biosynthesis I; THF biosynthesis I
Pathway class: Folate Biosynthesis
Linked pathways: 5,6,7,8-tetrahydrofolate -> folate polyglutamylation; (7,8-dihydropterin-6-yl)methyl diphosphate -> 6-hydroxymethyl-dihydropterin diphosphate biosynthesis I; 4-aminobenzoate -> 4-aminobenzoate biosynthesis; a tetrahydrofolate -> folate polyglutamylation
Evidence in the reference record: experimental

Summary (from the reference record of this pathway):
General Background Tetrahydrofolate (vitamin B9) and its derivatives, commonly termed folates, are essential cofactors that facilitate the transfer of one-carbon units from donor molecules into important biosynthetic pathways leading to methionine, purine, and pyrimidine biosynthesis. Folates also mediate the interconversion of serine and glycine, play a role in histidine catabolism [PMID 11001804], and in plants are also involved in photorespiration, amino acid metabolism and chloroplastic protein biosynthesis [PMID 11960743] [PMID 12644692]. Folates are abundant in green leaves, and folic acid was initially isolated from a large amount (four tons) of spinach leaves. The name folate is derived from the Latin folium (leaf) [PMID 3067148]. Folates are modified by the addition of glutamate moieties conjugated one to another via a series of γ-glutamyl links to form an oligo-γ-glutamyl tail. The polyglutamylated forms are usually preferred by the enzymes that use folates since the turnover rate of those compounds is markedly increased [PMID 9190084]. In addition, in eukaryotic cells the glutamylated forms of folate facilitate the retention of the vitamin within the cell and its subcellular compartments [PMID 1916088]. The product of this pathway, tetrahydropteroyl mono-L-glutamate (tetrahydropteroylmonoglutamate, H4PteGlu1, THF), is merely the parent structure of this large family of coenzymes. Members of the family differ in the oxidation state of the pteridine ring, the character of the one-carbon substituent at the N5 and N10 positions (see folate transformations I), and the number of conjugated glutamate residues (see folate polyglutamylation). About This Pathway This pathway for the de novo biosynthesis of folates is found in bacteria, fungi, and plants. Folates are tripartite molecules and are made up of a pterin, 4-aminobenzoate and L-glutamate moieties. The first two are synthesized from GTP and chorismate, respectively (see pathway 6-hydroxymethyl-dihydropterin diphosphate biosynthesis I for the biosynthesis of the former). The consecutive action of the FolK, FolP, FolC, and FolA enzymes finally produces the final product, tetrahydropteroyl mono-L-glutamate [PMID 12039964]. In plants the pterin moiety is formed from GTP in the cytosol, which couples to pABA (synthesized in plastids) in mitochondria followed by subsequent glutamylation and reduction steps which may take place in cytosol, mitochondria and plastids [PMID 11960743, 11752472]. The recent discovery that folylpolyglutamate synthases are present in cytosol, mitochondria and plastids with each of them encoded by a different gene in Arabidopsis thaliana [PMID 11752472] points to the fact that at least parts of the pathway can be carried out independently in those compartments. In addition to the de novo pathway, many organisms also possess salvage pathways that are used to re-synthesize tetrahydrofolate from breakdown products of folates in the cell, such as 5 or 10-formyl-tetrahydrofolate. About Folates In Animals While plants and many microorganisms can synthesize folate coenzymes by the de novo synthesis pathway, vertebrates are absolutely dependent on nutritional sources, making folate a vitamin. Food folates exist mainly as N5-methyl-tetrahydropteroyl mono-L-glutamate (5-methyl-H4PteGlun) and 10-formyl-tetrahydrofolate mono-L-glutamate (formyl-H4PteGlun) [PMID 405403]. Polyglutamyl folates are hydrolyzed to folylmonoglutamates by γ-glutamyl hydrolase, and metabolized within the enterocyte into 5-methyl-H4PteGlu1. This monoglutamyl folate coenzyme is the plasma form of the vitamin [PMID 13906633, 2736319], and is transported to peripheral tissues where it is demethylated by the vitamin B12-dependent folylpolyglutamate γ-glutamyl hydrolase to monoglutamyl tetrahydrofolate (H4PteGlu1). Insufficient supply of the vitamin in vertebrates leads to anemia in adults, and has been shown to cause neural tube malformation in human embryos [PMID 11744531]. In addition, folate defficiency has been linked to a number of other birth defects, several types of cancer, dementia, affective disorders, Down's syndrom, and serious conditions affecting pregnancy outcome (for a review, see [PMID 11001804]).

Reactions in order:
1. (7,8-dihydropterin-6-yl)methyl diphosphate + 4-aminobenzoate => 7,8-dihydropteroate + diphosphate (EC 2.5.1.15; H2PTEROATESYNTH-RXN)
   enzyme: dihydropteroate synthase, encoded by Zm00030ab321980
2. L-glutamate + 7,8-dihydropteroate + ATP => H+ + 7,8-dihydrofolate monoglutamate + phosphate + ADP (EC 6.3.2.12; DIHYDROFOLATESYNTH-RXN)
   enzyme: dihydrofolate synthase, encoded by Zm00030ab137170, Zm00030ab413520
3. a 7,8-dihydrofolate + NADPH + H+ => a tetrahydrofolate + NADP+ (EC 1.5.1.3; DIHYDROFOLATEREDUCT-RXN)
   enzyme: dihydrofolate reductase, encoded by Zm00030ab027030, Zm00030ab080970, Zm00030ab111710, Zm00030ab112810, Zm00030ab169940, Zm00030ab180230, Zm00030ab333250

Genes (10): Zm00030ab321980, Zm00030ab137170, Zm00030ab413520, Zm00030ab027030, Zm00030ab080970, Zm00030ab111710, Zm00030ab112810, Zm00030ab169940, Zm00030ab180230, Zm00030ab333250
